# Ube2a
Organism: Mus musculus (translated from human by orthology)
Modification: ubiquitination
Protein name: Ubiquitin-conjugating enzyme E2 A

Substrates and sites (the sources may list a subunit or partner of the modifying enzyme):
Pcna: Lys164 [SIGNOR; PMID 12226657, 19706603]